UDP-alpha-D-xylose biosynthesis in Flavobacterium faecale

Class: Nucleotide-sugar biosynthesis. Proteins placed by automatic annotation (unreviewed entries).

Other members. Genes: FFWV33_12140 (A0A2S1LEX2)
